Phagosome - Arvicanthis niloticus (African grass rat)
KEGG pathway anu04145
Organism: Arvicanthis niloticus (African grass rat) (Eukaryotes > Animals > Mammals > Rodents)
Derived from the reference map by orthology, which does not show that the pathway is active here.
Class: Cellular Processes > Transport and catabolism

Phagocytosis is the process of taking in relatively large particles by a cell, and is a central mechanism in the tissue remodeling, inflammation, and defense against infectious agents. A phagosome is formed when the specific receptors on the phagocyte surface recognize ligands on the particle surface. After formation, nascent phagosomes progressively acquire digestive characteristics. This maturation of phagosomes involves regulated interaction with the other membrane organelles, including recycling endosomes, late endosomes and lysosomes. The fusion of phagosomes and lysosomes releases toxic products that kill most bacteria and degrade them into fragments. However, some bacteria have strategies to escape the bactericidal mechanisms associated with phagocytosis and survive within host phagocytes.

Interactions and regulation (reference wiring, genes placed by orthology)
- The complex of Eea1 + Rab5a/Rab5b/Rab5c binds Pik3c3.
- The complex of Dync1h1 group (Dync1h1, Dync1i2, Dync1i1, Dync1li1, Dync1li2) + Rab7a/Rab7b + Rilp binds the complex of Tuba4a group (Tuba4a, Tubal3, Tuba8, Tuba1a, Tuba1b, 117712095 [TUBA], 117714897 [TUBA], 117714960 [TUBA], 117718519 [TUBA]) + Tubb1 group (Tubb1, Tubb4a, Tubb4b, Tubb6, Tubb3, Tubb, 117712412 [TUBB], 117713705 [TUBB], 117713711 [TUBB]).
- Tuba4a group binds Tubb1 group.

Genes
- Pik3c3 (117720071): phosphatidylinositol 3-kinase catalytic subunit type 3 [K00914; EC 2.7.1.137]
- Pikfyve (117705385): 1-phosphatidylinositol 3-phosphate 5-kinase isoform X1 [K00921; EC 2.7.1.150]
- Pik3cb (117693421): phosphatidylinositol 4,5-bisphosphate 3-kinase catalytic subunit beta isoform [K00922; EC 2.7.1.153]
- Pik3ca (117706649): phosphatidylinositol 4,5-bisphosphate 3-kinase catalytic subunit alpha isoform [K00922; EC 2.7.1.153]
- Pik3cd (117708986): phosphatidylinositol 4,5-bisphosphate 3-kinase catalytic subunit delta isoform isoform X1 [K00922; EC 2.7.1.153]
- Alpl (117709155): alkaline phosphatase, tissue-nonspecific isozyme [K01077; EC 3.1.3.1]
- 117722459: alkaline phosphatase, germ cell type-like [K01077; EC 3.1.3.1]
- 117722466: alkaline phosphatase, germ cell type [K01077; EC 3.1.3.1]
- 117722496: intestinal-type alkaline phosphatase isoform X1 [K01077; EC 3.1.3.1]
- 117722515: intestinal-type alkaline phosphatase 1 [K01077; EC 3.1.3.1]
- 117705954: cathepsin G [K01319; EC 3.4.21.20]
- 117696369: neutrophil elastase [K01327; EC 3.4.21.37]
- 143435879: neutrophil elastase [K01327; EC 3.4.21.37]
- 117696368: myeloblastin [K01350; EC 3.4.21.76]
- 143435882: myeloblastin [K01350; EC 3.4.21.76]
- Ctsb (117705316): cathepsin B [K01363; EC 3.4.22.1]
- Ctsv (117713897): cathepsin L2 [K01365; EC 3.4.22.15]
- Ctss (117707492): cathepsin S [K01368; EC 3.4.22.27]
- Ctsk (117707493): cathepsin K [K01371; EC 3.4.22.38]
- Ctsd (117706123): cathepsin D [K01379; EC 3.4.23.5]
- Mmp8 (143439701): neutrophil collagenase [K01402; EC 3.4.24.34]
- Mmp9 (117704142): matrix metalloproteinase-9 [K01403; EC 3.4.24.35]
- Dnm1 (117703405): dynamin-1 isoform X10 [K01528; EC 3.6.5.5]
- Dnm3 (117716185): dynamin-3 isoform X1 [K01528; EC 3.6.5.5]
- Atp6v1h (117698634): V-type proton ATPase subunit H isoform X1 [K02144]
- Atp6v1h (143438653): V-type H+-transporting ATPase subunit H [K02144]
- 117707709: LOW QUALITY PROTEIN: V-type proton ATPase catalytic subunit A-like [K02145; EC 7.1.2.2]
- Atp6v1a (117717713): V-type proton ATPase catalytic subunit A [K02145; EC 7.1.2.2]
- Atp6v0d2 (117698667): V-type proton ATPase subunit d 2 [K02146]
- Atp6v0d1 (117723206): V-type proton ATPase subunit d 1 [K02146]
- Atp6v0d2 (143438494): V-type H+-transporting ATPase subunit d [K02146]
- Atp6v1b1 (117715679): V-type proton ATPase subunit B, kidney isoform [K02147]
- Atp6v1b2 (117721401): V-type proton ATPase subunit B, brain isoform [K02147]
- Atp6v1c2 (117716911): V-type proton ATPase subunit C 2 isoform X1 [K02148]
- Atp6v1c1 (117719104): V-type proton ATPase subunit C 1 [K02148]
- Atp6v1d (117697170): V-type proton ATPase subunit D [K02149]
- Atp6v1d (143437064): V-type H+-transporting ATPase subunit D [K02149]
- Atp6v1e1 (117715308): V-type proton ATPase subunit E 1 [K02150]
- Atp6v1e2 (117717293): V-type proton ATPase subunit E 2 [K02150]
- 117709352: V-type proton ATPase subunit F-like [K02151]
- Atp6v1f (117720644): V-type proton ATPase subunit F [K02151]
- Atp6v1g1 (117709546): V-type proton ATPase subunit G 1 [K02152]
- Atp6v1g3 (117716596): V-type proton ATPase subunit G 3 [K02152]
- Atp6v1g2 (117724963): V-type proton ATPase subunit G 2 isoform X1 [K02152]
- Atp6v0e1 (117711905): V-type proton ATPase subunit e 1 [K02153]
- Atp6v0e2 (117720909): V-type proton ATPase subunit e 2 [K02153]
- Atp6v0a2 (117697792): V-type proton ATPase 116 kDa subunit a [K02154]
- Atp6v0a1 (117711166): V-type proton ATPase 116 kDa subunit a isoform X1 [K02154]
- Tcirg1 (117719332): V-type proton ATPase 116 kDa subunit a [K02154]
- Atp6v0a4 (117720582): V-type proton ATPase 116 kDa subunit a isoform X1 [K02154]
- Atp6v0a2 (143437806): V-type H+-transporting ATPase subunit a [K02154]
- Atp6v0c (117710145): V-type proton ATPase 16 kDa proteolipid subunit [K02155]
- Pik3r3 (117708961): phosphatidylinositol 3-kinase regulatory subunit gamma isoform X1 [K02649]
- Pik3r2 (117721973): phosphatidylinositol 3-kinase regulatory subunit beta isoform X1 [K02649]
- Pik3r1 (117723761): phosphatidylinositol 3-kinase regulatory subunit alpha isoform X2 [K02649]
- Atp6v0b (117709399): V-type proton ATPase 21 kDa proteolipid subunit [K03661]
- Atp6ap1 (117694687): V-type proton ATPase subunit S1 isoform X1 [K03662]
- C3 (117705843): complement C3 [K03990]
- Mbl2 (117706161): mannose-binding protein C [K03991]
- Cd14 (117719855): monocyte differentiation antigen CD14 [K04391]
- Rac1 (117697870): ras-related C3 botulinum toxin substrate 1 isoform X1 [K04392]
- Rac1 (143438080): ras-related C3 botulinum toxin substrate 1 isoform X1 [K04392]
- Dctn1 (117715597): dynactin subunit 1 isoform X2 [K04648]
- Thbs2 (117700280): thrombospondin-2 [K04659]
- Thbs4 (117700524): thrombospondin-4 [K04659]
- Thbs3 (117707069): thrombospondin-3 [K04659]
- Comp (117721589): cartilage oligomeric matrix protein [K04659]
- Thbs2 (143440009): thrombospondin-2 [K04659]
- Thbs4 (143440389): thrombospondin-4 [K04659]
- Cftr (117720697): cystic fibrosis transmembrane conductance regulator [K05031; EC 5.6.1.6]
- Tlr1 (117712940): toll-like receptor 1 [K05398]
- Tap1 (117724686): antigen peptide transporter 1 [K05653; EC 7.4.2.14]
- Tap2 (117724741): antigen peptide transporter 2 [K05654; EC 7.4.2.14]
- Actb (117697924): actin, cytoplasmic 1 [K05692]
- Actg1 (117710865): actin, cytoplasmic 2 [K05692]
- Actb (143438064): actin beta/gamma 1 [K05692]
- Itgb1 (117723085): integrin beta-1 [K05719]
- Syk (117714378): tyrosine-protein kinase SYK [K05855; EC 2.7.10.2]
- Cd36 (117720312): platelet glycoprotein 4 [K06259]
- Itgam (117712470): integrin alpha-M isoform X1 [K06461]
- 117712745: low affinity immunoglobulin gamma Fc region receptor IV-like [K06463]
- Itgb2 (117724530): integrin beta-2 [K06464]
- Fcgr2a (117712636): low affinity immunoglobulin gamma Fc region receptor II-a isoform X1 [K06472]
- Itga2 (117723944): integrin alpha-2 [K06481]
- Itga5 (117718748): integrin alpha-5 [K06484]
- Itgav (117702960): integrin alpha-V isoform X1 [K06487]
- Itgb3 (117710850): integrin beta-3 [K06493]
- Cd63 (117696407): CD63 antigen isoform X1 [K06497]
- Cd63 (143436394): CD63 antigen isoform X1 [K06497]
- Fcgr1a (117707525): high affinity immunoglobulin gamma Fc receptor I [K06498]
- 117700801: immunoglobulin alpha Fc receptor-like [K06513]
- Lamp2 (117694096): lysosome-associated membrane glycoprotein 2 isoform X1 [K06528]
- Lamp1 (117721398): lysosome-associated membrane glycoprotein 1 isoform X1 [K06528]
- Msr1 (117721558): macrophage scavenger receptor types I and II isoform X1 [K06558]
- Pla2r1 (117704445): secretory phospholipase A2 receptor [K06560]
- Mrc2 (117710150): C-type mannose receptor 2 isoform X1 [K06560]
- Mrc1 (117714390): macrophage mannose receptor 1 [K06560]
- 117697734: CD209 antigen-like protein A [K06563]
- 117697735: CD209 antigen-like protein C [K06563]
- 117697737: CD209 antigen-like protein C [K06563]
- 117697739: CD209 antigen-like protein C [K06563]
- 117697741: CD209 antigen-like protein A [K06563]
- 117697742: CD209 antigen-like protein C [K06563]
- 117697955: CD209 antigen-like protein B isoform X1 [K06563]
- 117698172: CD209 antigen-like protein E [K06563]
- 117698198: CD209 antigen-like protein A isoform X1 [K06563]
- 117698206: CD209 antigen-like protein C [K06563]
- 117698210: CD209 antigen-like protein D [K06563]
- 117698273: CD209 antigen-like protein E isoform X1 [K06563]
- 117698290: CD209 antigen-like protein E [K06563]
- 143437489: CD209 antigen-like protein C isoform X1 [K06563]
- 143437490: CD209 antigen-like protein C isoform X1 [K06563]
- 143437492: CD209 antigen-like protein C [K06563]
- 143437493: CD209 antigen-like protein C [K06563]
- 143438148: CD209 antigen-like protein C [K06563]
- 143438149: CD209 antigen-like protein C [K06563]
- 143438152: CD209 antigen-like protein C [K06563]
- 143438153: CD209 antigen-like protein C isoform X1 [K06563]
- 143438154: CD209 antigen-like protein B isoform X1 [K06563]
- 143438155: CD209 antigen-like protein D isoform X1 [K06563]
- 143438156: CD209 antigen-like protein E [K06563]
- 143438157: CD209 antigen-like protein A [K06563]
- Itgb5 (117717678): integrin beta-5 isoform X1 [K06588]
- 117701609: H-2 class I histocompatibility antigen, D-P alpha chain-like isoform X1 [K06751]
- 117701710: H-2 class I histocompatibility antigen, L-D alpha chain-like isoform X1 [K06751]
- 117702316: H-2 class I histocompatibility antigen, Q10 alpha chain-like [K06751]
- 117702317: H-2 class I histocompatibility antigen, D-37 alpha chain-like isoform X1 [K06751]
- 117724191: H-2 class I histocompatibility antigen, D-K alpha chain-like isoform X1 [K06751]
- 117724193: H-2 class I histocompatibility antigen, D-B alpha chain-like isoform X1 [K06751]
- 117724194: H-2 class I histocompatibility antigen, Q10 alpha chain-like isoform X1 [K06751]
- 117724195: H-2 class I histocompatibility antigen, D-P alpha chain-like isoform X1 [K06751]
- 117724198: LOW QUALITY PROTEIN: H-2 class I histocompatibility antigen, L-D alpha chain-like [K06751]
- 117724199: H-2 class I histocompatibility antigen, D-P alpha chain-like isoform X1 [K06751]
- 117724200: H-2 class I histocompatibility antigen, D-B alpha chain-like [K06751]
- 117724203: H-2 class I histocompatibility antigen, D-B alpha chain-like isoform X1 [K06751]
- 117724204: H-2 class I histocompatibility antigen, D-P alpha chain-like isoform X1 [K06751]
- 117724206: H-2 class I histocompatibility antigen, D-P alpha chain-like isoform X1 [K06751]
- 117724208: saoe class I histocompatibility antigen, A alpha chain-like [K06751]
- 117724209: H-2 class I histocompatibility antigen, L-D alpha chain-like isoform X1 [K06751]
- 117724217: H-2 class I histocompatibility antigen, Q7 alpha chain-like isoform X1 [K06751]
- 117724218: saoe class I histocompatibility antigen, A alpha chain-like [K06751]
- 117724232: H-2 class I histocompatibility antigen, alpha chain-like [K06751]
- 117724273: H-2 class I histocompatibility antigen, Q7 alpha chain-like [K06751]
- 117724288: class I histocompatibility antigen, Gogo-B*0102 alpha chain-like [K06751]
- 117724289: class I histocompatibility antigen, Gogo-B*0102 alpha chain-like [K06751]
- 117724290: popy Class I histocompatibility antigen, A-1 alpha chain-like [K06751]
- 117724484: H-2 class I histocompatibility antigen, L-D alpha chain-like isoform X1 [K06751]
- 117724820: H-2 class I histocompatibility antigen, D-K alpha chain-like isoform X1 [K06751]
- 117724821: H-2 class I histocompatibility antigen, Q10 alpha chain-like isoform X1 [K06751]
- 117724824: H-2 class I histocompatibility antigen, alpha chain-like [K06751]
- 117724825: H-2 class I histocompatibility antigen, Q10 alpha chain-like isoform X1 [K06751]
- 117724936: saoe class I histocompatibility antigen, A alpha chain-like [K06751]
- 117724116: class II histocompatibility antigen, M alpha chain [K06752]
- 117724153: rano class II histocompatibility antigen, D-1 beta chain-like isoform X1 [K06752]
- 117724155: H-2 class II histocompatibility antigen, I-E beta chain [K06752]
- 117724265: HLA class II histocompatibility antigen, DP beta 1 chain-like [K06752]
- 117724266: rano class II histocompatibility antigen, B-1 beta chain-like [K06752]
- 117724267: H-2 class II histocompatibility antigen, E-U alpha chain [K06752]
- 117724439: H-2 class II histocompatibility antigen, E-U alpha chain-like [K06752]
- 117724491: HLA class II histocompatibility antigen, DO alpha chain [K06752]
- 117724498: RLA class II histocompatibility antigen, DP alpha-1 chain [K06752]
- 117724568: H-2 class II histocompatibility antigen, I-E alpha chain-like [K06752]
- 117724845: class II histocompatibility antigen, M beta 1 chain [K06752]
- 117724929: HLA class II histocompatibility antigen, DO beta chain [K06752]
- 117724945: H-2 class II histocompatibility antigen, A beta chain [K06752]
- 117724946: H-2 class II histocompatibility antigen, A-R alpha chain-like [K06752]
- 117695322: protein transport protein SEC61 subunit gamma and related proteins [K07342]
- 117705156: protein transport protein SEC61 subunit gamma and related proteins [K07342]
- 117706286: protein transport protein Sec61 subunit gamma [K07342]
- Sec61g (117712796): LOW QUALITY PROTEIN: protein transport protein Sec61 subunit gamma [K07342]
- 117718135: protein transport protein SEC61 subunit gamma and related proteins [K07342]
- 117722858: protein transport protein SEC61 subunit gamma and related proteins [K07342]
- 117722954: protein transport protein SEC61 subunit gamma and related proteins [K07342]
- 117723741: protein transport protein Sec61 subunit gamma-like [K07342]
- Tuba4a (117705322): tubulin alpha-4A chain isoform X1 [K07374]
- 117712095: tubulin alpha chain-like [K07374]
- Tubal3 (117714111): tubulin alpha chain-like 3 [K07374]
- 117714897: tubulin alpha-3 chain [K07374]
- 117714960: tubulin alpha-3 chain isoform X1 [K07374]
- Tuba8 (117715120): tubulin alpha-8 chain [K07374]
- Tuba1a (117718493): tubulin alpha-1A chain [K07374]
- Tuba1b (117718494): tubulin alpha-1B chain [K07374]
- 117718519: tubulin alpha-1C chain [K07374]
- Tubb1 (117703272): tubulin beta-1 chain [K07375]
- Tubb4a (117705423): tubulin beta-4A chain [K07375]
- Tubb4b (117710544): tubulin beta-4B chain [K07375]
- 117712412: LOW QUALITY PROTEIN: tubulin beta chain-like [K07375]
- 117713705: tubulin beta-2B chain [K07375]
- 117713711: tubulin beta-2A chain [K07375]
- Tubb6 (117719923): tubulin beta-6 chain [K07375]
- Tubb3 (117723291): tubulin beta-3 chain [K07375]
- Tubb (117724446): tubulin beta chain [K07375]
- Rac2 (117718817): ras-related C3 botulinum toxin substrate 2 [K07860]
- Rab27a (143439760): ras-related protein Rab-27A [K07885]
- Rab27b (117719888): ras-related protein Rab-27B isoform X2 [K07886]
- Rab5a (117722351): ras-related protein Rab-5A [K07887]
- Rab5b (143436380): ras-related protein Rab-5B [K07888]
- Rab5c (117711342): ras-related protein Rab-5C [K07889]
- Rab7a (117715164): ras-related protein Rab-7a [K07897; EC 3.6.5.2]
- Rab7b (117716551): ras-related protein Rab-7b isoform X2 [K07898]
- Cyba (117723186): cytochrome b-245 light chain [K08009]
- Ncf2 (117716279): neutrophil cytosol factor 2 [K08010]
- Ncf1 (117698038): neutrophil cytosol factor 1 isoform X1 [K08011]
- Ncf1 (143437866): neutrophil cytosol factor 1 [K08011]
- Ncf4 (117719075): neutrophil cytosol factor 4 [K08012]
- Canx (117710640): calnexin [K08054]
- 117708852: calreticulin [K08057]
- Calr (117723082): calreticulin [K08057]
- Pik3r4 (117693451): phosphoinositide 3-kinase regulatory subunit 4 [K08333; EC 2.7.11.1]
- Becn1 (117711312): beclin-1 isoform X1 [K08334]
- Atg12 (117719580): ubiquitin-like protein ATG12 isoform X1 [K08336]
- Atg7 (117714642): ubiquitin-like modifier-activating enzyme ATG7 [K08337]
- 117701603: autophagy protein 5-like [K08339]
- Atg5 (117724902): autophagy protein 5 isoform X1 [K08339]
- 117695176: gamma-aminobutyric acid receptor-associated protein-like 2 [K08341]
- Gabarap (117711642): gamma-aminobutyric acid receptor-associated protein [K08341]
- 117713064: gamma-aminobutyric acid receptor-associated protein-like 2 [K08341]
- Gabarapl1 (117715156): gamma-aminobutyric acid receptor-associated protein-like 1 [K08341]
- Gabarapl2 (117723225): gamma-aminobutyric acid receptor-associated protein-like 2 [K08341]
- Atg4a (117694279): cysteine protease ATG4A isoform X3 [K08342; EC 3.4.22.-]
- Atg4c (117709287): cysteine protease ATG4C isoform X1 [K08342; EC 3.4.22.-]
- Atg4d (117713630): cysteine protease ATG4D isoform X1 [K08342; EC 3.4.22.-]
- 117719085: LOW QUALITY PROTEIN: cysteine protease ATG4A-like [K08342; EC 3.4.22.-]
- Atg4b (117722205): cysteine protease ATG4B isoform X1 [K08342; EC 3.4.22.-]
- Atg3 (117717693): ubiquitin-like-conjugating enzyme ATG3 [K08343]
- Stx7 (117701012): syntaxin-7 [K08488]
- Stx7 (143441005): syntaxin-7 [K08488]
- Stx18 (117712600): syntaxin-18 isoform X1 [K08492]
- Snap23 (117702863): synaptosomal-associated protein 23 [K08508]
- Vamp7 (117695199): vesicle-associated membrane protein 7 [K08515]
- 143439823: uncharacterized protein LOC143439823 isoform X1 [K08515]
- Sec22b (117707153): vesicle-trafficking protein SEC22b [K08517]
- Olr1 (117715508): oxidized low-density lipoprotein receptor 1 isoform X1 [K08763]
- Sec61b (117708260): protein transport protein Sec61 subunit beta [K09481]
- Colec12 (117719988): collectin-12 [K10062]
- Colec11 (117717024): collectin-11 isoform X1 [K10066]
- 117706038: pulmonary surfactant-associated protein A [K10067]
- Sftpd (117705833): pulmonary surfactant-associated protein D [K10068]
- Clec7a (117715451): C-type lectin domain family 7 member A isoform X1 [K10074]
- M6pr (117714751): cation-dependent mannose-6-phosphate receptor [K10089]
- 117702822: ficolin [K10104]
- Tlr2 (117707783): toll-like receptor 2 [K10159]
- Tlr4 (117709586): toll-like receptor 4 isoform X1 [K10160]
- Tlr6 (117712826): toll-like receptor 6 [K10169]
- Dync1h1 (117697556): cytoplasmic dynein 1 heavy chain 1 [K10413]
- Dync1h1 (143436767): dynein cytoplasmic 1 heavy chain [K10413]
- Dync1i2 (117703047): cytoplasmic dynein 1 intermediate chain 2 isoform X1 [K10415]
- Dync1i1 (117720640): cytoplasmic dynein 1 intermediate chain 1 isoform X1 [K10415]
- Dync1li1 (117693502): cytoplasmic dynein 1 light intermediate chain 1 [K10416]
- Dync1li2 (117723010): cytoplasmic dynein 1 light intermediate chain 2 isoform X1 [K10416]
- Dync2li1 (117717092): cytoplasmic dynein 2 light intermediate chain 1 [K10417]
- 117698072: dynein light chain 1, cytoplasmic-like [K10418]
- Dynll1 (117698414): dynein light chain 1, cytoplasmic [K10418]
- Dynll2 (117711225): dynein light chain 2, cytoplasmic [K10418]
- 117722581: dynein light chain 1, cytoplasmic-like [K10418]
- Dynll1 (143437624): dynein light chain LC8-type [K10418]
- Dynlrb1 (117703849): dynein light chain roadblock-type 1 [K10419]
- Dynlrb2 (117723328): dynein light chain roadblock-type 2 [K10419]
- Dynlt3 (117695351): dynein light chain Tctex-type 3 [K10420]
- Dynlt1 (117700037): dynein light chain Tctex-type 1 [K10420]
- Dynlt1 (143440069): dynein light chain Tctex-type 1/3 [K10420]
- Dctn2 (117696641): dynactin subunit 2 isoform X1 [K10424]
- Dctn3 (117708318): dynactin subunit 3 [K10425]
- Dctn4 (117719732): dynactin subunit 4 isoform X1 [K10426]
- Dctn5 (117712521): dynactin subunit 5 [K10427]
- Dctn6 (117722069): dynactin subunit 6 [K10428]
- Map1lc3a (117703848): microtubule-associated protein 1 light chain 3 alpha [K10435]
- 117722274: LOW QUALITY PROTEIN: microtubule-associated proteins 1A/1B light chain 3B-like [K10435]
- Map1lc3b (117723322): microtubule-associated protein 1 light chain 3 beta [K10435]
- Mpo (117711028): myeloperoxidase [K10789; EC 1.11.2.2]
- Sec61a2 (117713636): protein transport protein Sec61 subunit alpha isoform X1 [K10956]
- Sec61a1 (117714909): protein transport protein Sec61 subunit alpha [K10956]
- Anpep (117721580): aminopeptidase N [K11140; EC 3.4.11.2]
- Hgs (117710715): hepatocyte growth factor-regulated tyrosine kinase substrate isoform X3 [K12182]
- Eea1 (143436114): early endosome antigen 1 isoform X1 [K12478]
- Fcgr2b (117712635): low affinity immunoglobulin gamma Fc region receptor II-b isoform X1 [K12560]
- Nos1 (117697935): nitric oxide synthase, brain isoform X1 [K13240; EC 1.14.13.39]
- Nos1 (143437661): nitric oxide synthase 1 isoform X1 [K13240; EC 1.14.13.39]
- Stx4 (117724401): syntaxin-4 isoform X1 [K13502]
- Vamp2 (117711478): vesicle-associated membrane protein 2 [K13504]
- Vamp3 (117708343): vesicle-associated membrane protein 3 [K13505]
- Stx12 (117709001): syntaxin-12 [K13813]
- Coro1a (117708272): coronin-1A [K13882]
- Rilp (117710968): rab-interacting lysosomal protein isoform X2 [K13883]
- Marco (117716439): macrophage receptor MARCO [K13884]
- Scarb1 (117697846): scavenger receptor class B member 1 isoform X1 [K13885]
- Scarb1 (143437812): scavenger receptor class B member 1 isoform X1 [K13885]
- 117696552: lysozyme C-1-like [K13915; EC 3.2.1.17]
- 143435722: lysozyme C-2-like [K13915; EC 3.2.1.17]
- 143436215: lysozyme C-1-like [K13915; EC 3.2.1.17]
- 143436216: lysozyme C-2 [K13915; EC 3.2.1.17]
- 117712888: serum albumin [K16141]
- Actr1a (117706025): alpha-centractin isoform X1 [K16575]
- Actr1b (117722358): beta-centractin [K16575]
- Actr10 (117697395): actin-related protein 10 [K16576]
- Actr10 (143437134): actin-related protein 10 [K16576]
- Thbs1 (117704005): thrombospondin-1 isoform X1 [K16857]
- Ltf (117693414): lactotransferrin [K17283; EC 3.4.21.-]
- Atg16l1 (117722237): autophagy-related protein 16-1 isoform X1 [K17890]
- Rubcn (117718103): run domain Beclin-1-interacting and cysteine-rich domain-containing protein isoform X6 [K19330]
- Rabgef1 (143437853): rab5 GDP\/GTP exchange factor isoform X1 [K20131]
- Osbpl2 (117703383): oxysterol-binding protein-related protein 2 [K20174]
- Osbpl1a (117719588): oxysterol-binding protein-related protein 1 isoform X2 [K20174]
- Vps11 (143439087): vacuolar protein sorting-associated protein 11 homolog isoform X1 [K20179]
- Vps16 (117702957): vacuolar protein sorting-associated protein 16 homolog isoform X1 [K20180]
- Vps18 (117703685): vacuolar protein sorting-associated protein 18 homolog [K20181]
- Vps33a (117697869): vacuolar protein sorting-associated protein 33A [K20182]
- Vps33a (143437771): vacuolar protein sorting-associated protein 33A isoform X1 [K20182]
- Vps39 (117702857): vam6\/Vps39-like protein isoform X1 [K20183]
- Vps41 (117713845): vacuolar protein sorting-associated protein 41 homolog isoform X1 [K20184]
- Mon1a (117693789): vacuolar fusion protein MON1 homolog A [K20195]
- Mon1b (117723209): vacuolar fusion protein MON1 homolog B [K20195]
- Atg16l2 (117697316): protein Atg16l2 isoform X1 [K20868]
- Lcn2 (117703963): lipocalin 2 [K21129]
- Uvrag (117720615): UV radiation resistance-associated gene protein isoform X4 [K21249]
- Cybb (117694361): cytochrome b-245 heavy chain [K21421; EC 1.-.-.-]
- Hvcn1 (143437735): voltage-gated hydrogen channel 1 [K22644]
- Dnm2 (117713695): dynamin-2 isoform X1 [K23484; EC 3.6.5.5]
- Bpi (117704150): bactericidal permeability-increasing protein [K25374]
- 117711443: T-cell immunoglobulin and mucin domain-containing protein 4 [K26936]
- Ccz1 (143438093): vacuolar fusion protein CCZ1 homolog isoform X1 [K27045]
- Gapvd1 (117702798): GTPase-activating protein and VPS9 domain-containing protein 1 isoform X1 [K27566]
